Organism: Mus musculus (translated from human by orthology)
Evidence: text mining, prediction, high-throughput screens or automatic expansion of pathway diagrams; not curated as such by hand

Text-mined or predicted regulation:
- Ar (Androgen receptor) regulates transcription of [this gene product] [HTRIdb, ReMap, DoRothEA confidence D; PMID 20610535]
- E2f4 (Transcription factor E2F4) regulates transcription of [this gene product] [HTRIdb, PAZAR, DoRothEA confidence D; PMID 17531812]
- Transcription factors without a cited paper, each regulates transcription of [this gene product]: Adnp, Ahr, Arid3a, Arnt, Atf1, Atf2, Atf3, Atf7, Batf, Cebpb, Cebpg, Creb1, Creb3, Crem, E2f5, Elf1, Eomes, Erg, Fosl1, Fosl2, Foxa2, Foxj2, Foxk2, Foxo1, Foxp1, Gata1, Gata6, Gm28047, Gtf2b, Hif1a, Hmbox1, Hnf4g, Hoxa9, Hoxb13, Ikzf1, Irf1, Irf2, Irf4, Jun, Junb, Jund, Klf3, Klf4, Klf6, Maff, Mafg, Mafk, Mef2a, Meis1, Meis2, Mybl2, Myc, Ncoa1, Nfic, Nfkb2, Nfya, Nme2, Nr2f2, Nr3c1, Nrf1, Onecut1, Otx2, Pax8, Pbx2, Pcgf2, Pdx1, Pgr, Pknox1, Pou4f2, Prdm1, Rela, Runx1, Runx3, Rxra, Six2, Smad1, Smad3, Smad4, Smad5, Sox2, Sox6, Sp1, Spi1, Stat5a, Tcf12, Tcf4, Tcf7, Tead4, Tfap4, Yy1, Zeb2, Zfp110, Zfp369, Zfp644, Znf143, Znf24, Znf318, Znf639, Znf750 [ReMap, DoRothEA confidence D]; Cdx2, Nfe2l2, Pou5f1 [HOCOMOCO, JASPAR, ReMap, DoRothEA confidence C]; Cebpa, Ctcf, Fos, Foxa1, Gata2, Hnf4a, Tal1, Vdr [PAZAR, ReMap, DoRothEA confidence B]; E2f1 [ENCODE-proximal, PAZAR, DoRothEA confidence D]; Elf3 [ARACNe-GTEx, ReMap, DoRothEA confidence C]; Ep300, Znf263 [ENCODE-proximal]; Epas1, Esr1, Ets1, Prdm14, Stat1, Tfap2c [PAZAR, DoRothEA confidence D]; Gata3 [HOCOMOCO, PAZAR, ReMap, DoRothEA confidence B]; Hnf1b, Mnt, Tcf7l2 [JASPAR, ReMap, DoRothEA confidence C]; Nanog, Nfe2 [HOCOMOCO, ReMap, DoRothEA confidence C]; Tp73 [ARACNe-GTEx, JASPAR, ReMap, DoRothEA confidence B]

Target: Adgrv1
Identifier: B8JJE0